# Cysteine and methionine metabolism - Blautia wexlerae
KEGG pathway bwx00270
Organism: Blautia wexlerae (Prokaryotes > Bacteria > Clostridia > Blautia)
Projected from a reference pathway through KEGG orthologs, so not all of it need apply to this organism.
Class: Metabolism > Amino acid metabolism

## Cysteine biosynthesis, serine => cysteine (module M00021, complete in this genome)
1. L-Serine <=> O-Acetyl-L-serine. L-Serine + Acetyl-CoA <=> O-Acetyl-L-serine + CoA (R00586, EC 2.3.1.30). Catalysed by serine O-acetyltransferase: NQ550_04760.
2. O-Acetyl-L-serine + Hydrogen sulfide => L-Cysteine. O-Acetyl-L-serine + Hydrogen sulfide <=> L-Cysteine + Acetate (R00897, EC 2.5.1.47). Catalysed by cysteine synthase: cysK (NQ550_17205).

## Methionine biosynthesis, aspartate => homoserine => methionine (module M00017, partly present)
1. L-Aspartate => 4-Phospho-L-aspartate. ATP + L-Aspartate <=> ADP + 4-Phospho-L-aspartate (R00480, EC 2.7.2.4). Catalysed by aspartate kinase: NQ550_05815, NQ550_18130.
2. 4-Phospho-L-aspartate => L-Aspartate 4-semialdehyde. L-Aspartate 4-semialdehyde + Orthophosphate + NADP+ <=> 4-Phospho-L-aspartate + NADPH + H+ (R02291, EC 1.2.1.11). Catalysed by aspartate-semialdehyde dehydrogenase: asd (NQ550_06680).
3. L-Aspartate 4-semialdehyde <=> L-Homoserine. L-Homoserine + NAD+ <=> L-Aspartate 4-semialdehyde + NADH + H+ (R01773, EC 1.1.1.3). Catalysed by homoserine dehydrogenase: NQ550_14105, NQ550_18135. Alternatively: L-Homoserine + NADP+ <=> L-Aspartate 4-semialdehyde + NADPH + H+ (R01775, EC 1.1.1.3). Catalysed by homoserine dehydrogenase: NQ550_14105, NQ550_18135.
4. L-Homoserine <=> O-Succinyl-L-homoserine. Succinyl-CoA + L-Homoserine <=> CoA + O-Succinyl-L-homoserine (R01777, EC 2.3.1.46). Catalysed by homoserine O-succinyltransferase/O-acetyltransferase: metA (NQ550_11275).
5. O-Succinyl-L-homoserine => L-Cystathionine. Reaction R03260. No gene is listed for this step.
6. From the product of step 3: L-Homoserine => O-Phospho-L-homoserine. Reaction R01771. No gene is listed for this step.
7. O-Phospho-L-homoserine => L-Cystathionine. Reaction R13363. No gene is listed for this step.
8. L-Cystathionine => L-Homocysteine. Reaction R01286. No gene is listed for this step.
9. L-Homocysteine => L-Methionine. Reaction R00946 or R04405. No gene is listed for this step.

## Cysteine biosynthesis, methionine => cysteine (module M00609, partly present)
1. L-Methionine => S-Adenosyl-L-methionine. Orthophosphate + Diphosphate + S-Adenosyl-L-methionine <=> ATP + L-Methionine + H2O (R00177, EC 2.5.1.6). Catalysed by S-adenosylmethionine synthetase: metK (NQ550_00070), metK (NQ550_03815), metK (NQ550_13345).
2. S-Adenosyl-L-methionine => S-Adenosyl-L-homocysteine. Reaction R10404. No gene is listed for this step.
3. S-Adenosyl-L-homocysteine => S-Ribosyl-L-homocysteine. S-Adenosyl-L-homocysteine + H2O <=> S-Ribosyl-L-homocysteine + Adenine (R00194, EC 3.2.2.9). Catalysed by adenosylhomocysteine nucleosidase: NQ550_01520.
4. S-Ribosyl-L-homocysteine => L-Homocysteine. S-Ribosyl-L-homocysteine <=> (S)-4,5-Dihydroxypentane-2,3-dione + L-Homocysteine (R01291, EC 4.4.1.21). Catalysed by S-ribosylhomocysteine lyase: NQ550_07250.
5. L-Homocysteine => L-Cystathionine. Reaction R10305. No gene is listed for this step.
6. L-Cystathionine <=> L-Cysteine. Reaction R01001. No gene is listed for this step.

## Further reactions
S-Adenosylmethioninamine => 5'-Methylthioadenosine. S-Adenosylmethioninamine + Putrescine <=> 5'-Methylthioadenosine + Spermidine (R01920, EC 2.5.1.16). Catalysed by spermidine synthase: speE (NQ550_02055).
5'-Methylthioadenosine => 5-Methylthio-D-ribose. 5'-Methylthioadenosine + H2O <=> Adenine + 5-Methylthio-D-ribose (R01401, EC 3.2.2.9). Catalysed by adenosylhomocysteine nucleosidase: NQ550_01520.
S-Adenosyl-L-methionine => S-Adenosyl-L-homocysteine. S-Adenosyl-L-methionine + DNA cytosine <=> S-Adenosyl-L-homocysteine + 5-Methylcytosine in DNA (R04858, EC 2.1.1.37). Catalysed by DNA (cytosine-5)-methyltransferase 1: dcm (NQ550_13370).
Methanethiol => L-Methionine. O-Acetyl-L-homoserine + Methanethiol <=> L-Methionine + Acetate (R00651, EC 2.5.1.49). Catalysed by O-acetylhomoserine (thiol)-lyase: NQ550_05030, NQ550_06640, NQ550_17195.
L-Homoserine => O-Acetyl-L-homoserine. Acetyl-CoA + L-Homoserine <=> CoA + O-Acetyl-L-homoserine (R01776, EC 2.3.1.31). Catalysed by homoserine O-succinyltransferase/O-acetyltransferase: metA.
O-Acetyl-L-homoserine => L-Homocysteine. O-Acetyl-L-homoserine + Hydrogen sulfide <=> L-Homocysteine + Acetate (R01287, EC 2.5.1.49). Catalysed by O-acetylhomoserine (thiol)-lyase: NQ550_05030, NQ550_06640, NQ550_17195.
O-Acetyl-L-homoserine => L-Homocysteine. O-Acetyl-L-homoserine + Thiosulfate + Thioredoxin + H+ <=> L-Homocysteine + Sulfite + Thioredoxin disulfide + Acetate (R02026). Catalysed by O-acetylhomoserine (thiol)-lyase: NQ550_05030, NQ550_06640, NQ550_17195.
2-Oxobutanoate <=> (S)-2-Aminobutanoate. (S)-2-Aminobutanoate + 2-Oxoglutarate <=> 2-Oxobutanoate + L-Glutamate (R10991, EC 2.6.1.42). Catalysed by branched-chain amino acid aminotransferase: NQ550_04910.
3-Sulfino-L-alanine => 3-Sulfinylpyruvate. 3-Sulfino-L-alanine + 2-Oxoglutarate <=> 3-Sulfinylpyruvate + L-Glutamate (R02619, EC 2.6.1.1). Catalysed by aspartate aminotransferase: NQ550_18285.
Mercaptopyruvate => 3-Mercaptolactate. 3-Mercaptolactate + NAD+ <=> Mercaptopyruvate + NADH + H+ (R03104, EC 1.1.1.27). Catalysed by L-lactate dehydrogenase: NQ550_09250.
L-Cysteine <=> Mercaptopyruvate. L-Cysteine + 2-Oxoglutarate <=> Mercaptopyruvate + Glutamate (R00896, EC 2.6.1.1). Catalysed by aspartate aminotransferase: NQ550_18285.
L-Cysteate <=> 3-Sulfopyruvate. L-Cysteate + 2-Oxoglutarate <=> 3-Sulfopyruvate + L-Glutamate (R02433, EC 2.6.1.1). Catalysed by aspartate aminotransferase: NQ550_18285.
L-Serine => Dehydroalanine. L-Serine <=> Dehydroalanine + H2O (R00590, EC 4.3.1.17). Catalysed by L-serine dehydratase: sdaAB (NQ550_16155), sdaAA (NQ550_16160).
O-Phospho-L-serine <=> 3-Phosphonooxypyruvate. O-Phospho-L-serine + 2-Oxoglutarate <=> 3-Phosphonooxypyruvate + L-Glutamate (R04173, EC 2.6.1.52). Catalysed by phosphoserine aminotransferase: serC (NQ550_11720).
3-Phosphonooxypyruvate <=> 3-Phospho-D-glycerate. 3-Phospho-D-glycerate + NAD+ <=> 3-Phosphonooxypyruvate + NADH + H+ (R01513, EC 1.1.1.95). Catalysed by D-3-phosphoglycerate dehydrogenase / 2-oxoglutarate reductase: NQ550_11715.
O-Phospho-L-serine => L-Cysteine. O-Phospho-L-serine + Hydrogen sulfide <=> L-Cysteine + Orthophosphate (R07274, EC 2.5.1.47). Catalysed by cysteine synthase: cysK.

## Modules complete in this genome
Cysteine biosynthesis, serine => cysteine (M00021)
